Ligand: BTC
Organism: Gallus gallus

Receptors in cell-cell communication lists:
EGFR (Epidermal growth factor receptor (Fragment)): listed by ConnectomeDB2025; inferred from the human pair; PMID 21897861, 8144591, 9528863
ERBB2: listed by ConnectomeDB2025; inferred from the human pair; PMID 21897861, 25086039
ERBB3: listed by ConnectomeDB2025; inferred from the human pair; PMID 9312020
ERBB4: listed by ConnectomeDB2025; inferred from the human pair; PMID 11254912